Organism: Gellertiella hungarica. Proteins placed by automatic annotation (unreviewed entries).

Sub-pathway: (S)-allantoin from urate
Step 3 of 3: 2-oxo-4-hydroxy-4-carboxy-5-ureidoimidazoline decarboxylase (EC 4.1.1.97). Genes: GGR23_000463 (A0A7W6J389)
  5-hydroxy-2-oxo-4-ureido-2,5-dihydro-1H-imidazole-5-carboxylate + H(+) = (S)-allantoin + CO2 [RHEA:26301]

Pathway: urate degradation (purine metabolism) in Gellertiella hungarica.
